A KEGG organism pathway
Organism: Tardiphaga sp. 709 (Prokaryotes > Bacteria > Alphaproteobacteria > Tardiphaga)
Projected from a reference pathway through KEGG orthologs, so not all of it need apply to this organism.
Only part of this genome's gene assignments is listed here.

## Reaction sequence 1
(1) Glycine + Lipoylprotein <=> [Protein]-S8-aminomethyldihydrolipoyllysine + CO2 (R03425, EC 1.4.4.2). Catalysed by glycine cleavage system P protein (glycine dehydrogenase): gcvP (RSO67_07380).
(2) [Protein]-S8-aminomethyldihydrolipoyllysine + Tetrahydrofolate <=> Dihydrolipoylprotein + 5,10-Methylenetetrahydrofolate + Ammonia (R04125, EC 2.1.2.10). Catalysed by glycine cleavage system T protein (aminomethyltransferase): gcvT (RSO67_07370).
(3) Dihydrolipoylprotein => Lipoylprotein. Dihydrolipoylprotein + NAD+ <=> Lipoylprotein + NADH + H+ (R03815, EC 1.8.1.4). Catalysed by dihydrolipoyl dehydrogenase: lpdA (RSO67_00615), lpdA (RSO67_17275).
(4) From the substrate of step 2: Glycine + Tetrahydrofolate => Ammonia + 5,10-Methylenetetrahydrofolate. Glycine + Tetrahydrofolate + NAD+ <=> 5,10-Methylenetetrahydrofolate + Ammonia + CO2 + NADH + H+ (R01221, EC 1.4.1.27). Catalysed by glycine cleavage system P protein (glycine dehydrogenase): gcvP; dihydrolipoyl dehydrogenase: lpdA; glycine cleavage system T protein (aminomethyltransferase): gcvT; glycine cleavage system H protein: gcvH (RSO67_07375).

## Reaction sequence 2 (genes listed for only part of it)
(1) 3-Phospho-D-glycerate <=> 3-Phosphonooxypyruvate. 3-Phospho-D-glycerate + NAD+ <=> 3-Phosphonooxypyruvate + NADH + H+ (R01513, EC 1.1.1.95). Catalysed by D-3-phosphoglycerate dehydrogenase / 2-oxoglutarate reductase: RSO67_01290, serA (RSO67_24095).
(2) 3-Phosphonooxypyruvate <=> O-Phospho-L-serine. Reaction R04173.
(3) O-Phospho-L-serine => L-Serine. O-Phospho-L-serine + H2O <=> L-Serine + Orthophosphate (R00582, EC 3.1.3.3). Catalysed by phosphoserine phosphatase: serB (RSO67_27135).

## Further reactions
L-Aspartate => 4-Phospho-L-aspartate. ATP + L-Aspartate <=> ADP + 4-Phospho-L-aspartate (R00480, EC 2.7.2.4). Catalysed by aspartate kinase: RSO67_15110.
O-Phospho-L-homoserine => L-Threonine. O-Phospho-L-homoserine + H2O <=> L-Threonine + Orthophosphate (R01466, EC 4.2.3.1). Catalysed by threonine synthase: thrC (RSO67_20410).
Glycine <=> L-Serine. 5,10-Methylenetetrahydrofolate + Glycine + H2O <=> Tetrahydrofolate + L-Serine (R00945, EC 2.1.2.1). Catalysed by glycine hydroxymethyltransferase: glyA (RSO67_04760), glyA (RSO67_19030).
L-Serine => Pyruvate. L-Serine <=> Pyruvate + Ammonia (R00220, EC 4.3.1.17). Catalysed by L-serine dehydratase: RSO67_19025.
Glycine <=> Glyoxylate. Glycine + 2-Oxoglutarate <=> Glyoxylate + L-Glutamate (R00372, EC 2.6.1.44). Catalysed by alanine-glyoxylate transaminase / serine-glyoxylate transaminase / serine-pyruvate transaminase: RSO67_19530.
Glycine => 5-Aminolevulinate. Succinyl-CoA + Glycine <=> 5-Aminolevulinate + CoA + CO2 (R00830, EC 2.3.1.37). Catalysed by 5-aminolevulinate synthase: hemA (RSO67_20500).
L-Serine <=> Hydroxypyruvate. L-Serine + Pyruvate <=> Hydroxypyruvate + L-Alanine (R00585, EC 2.6.1.51). Catalysed by alanine-glyoxylate transaminase / serine-glyoxylate transaminase / serine-pyruvate transaminase: RSO67_19530.
L-Serine <=> Glycine. L-Serine + Glyoxylate <=> Hydroxypyruvate + Glycine (R00588, EC 2.6.1.45). Catalysed by alanine-glyoxylate transaminase / serine-glyoxylate transaminase / serine-pyruvate transaminase: RSO67_19530.
L-Serine => Phosphatidylserine. CDP-diacylglycerol + L-Serine <=> CMP + Phosphatidylserine (R01800, EC 2.7.8.8). Catalysed by CDP-diacylglycerol---serine O-phosphatidyltransferase: pssA (RSO67_28895).
L-Serine => L-Tryptophan. L-Serine + Indoleglycerol phosphate <=> L-Tryptophan + D-Glyceraldehyde 3-phosphate + H2O (R02722, EC 4.2.1.20). Catalysed by tryptophan synthase alpha chain: trpA (RSO67_18325).

This pathway is Glycine, serine and threonine metabolism - Tardiphaga sp. 709.
KEGG pathway tard00260
Class: Metabolism > Amino acid metabolism

Serine is derived from 3-phospho-D-glycerate, an intermediate of glycolysis, and glycine is derived from serine. Threonine is an essential amino acid, which animals cannot synthesize. In bacteria and plants, threonine is derived from aspartate.

## Modules complete in this genome
Glycine cleavage system (M00621)
